Protein biosynthesis > organelle machinery > plastidial ribosome biogenesis > large ribosomal subunit proteome > component uL18c
Marchantia polymorpha, MapMan bin assignment (MapMan store resource 538)

Identifier: 17.6.2.2.16
Parent bin: Protein biosynthesis > organelle machinery > plastidial ribosome biogenesis > large ribosomal subunit proteome

Genes assigned to this bin (1):
- mapoly0060s0071
